Organism: Lolium perenne
Source: MapMan bin assignment (PLAZA 5.0)

Genes assigned to this bin (2):
- V3.Lp_chr2_0G8334
- V3.Lp_chr7_0.1G1540

MapMan bin: Chromatin organisation > nucleosome remodeling > CHD chromatin remodeling activities > CHD3-type chromatin remodeling factor (PKL/PKR)
Identifier: 12.4.7.2
Parent bin: Chromatin organisation > nucleosome remodeling > CHD chromatin remodeling activities
